Organism: Desulfobaculum xiamenense. Proteins placed by automatic annotation (unreviewed entries).

Member: cytochrome-c oxidase (EC 7.1.1.9). Genes: GGQ74_001475 (A0A846QR19)
  4 Fe(II)-[cytochrome c] + O2 + 8 H(+)(in) = 4 Fe(III)-[cytochrome c] + 2 H2O + 4 H(+)(out) [RHEA:11436]

Pathway: oxidative phosphorylation (energy metabolism) in Desulfobaculum xiamenense.
